Organism: Parenemella sanctibonifatiensis. Proteins placed by automatic annotation (unreviewed entries).

Sub-pathway: IMP from 5-formamido-1-(5-phospho-D-ribosyl)imidazole-4-carboxamide
Step 1 of 1: IMP cyclohydrolase (EC 3.5.4.10); phosphoribosylaminoimidazolecarboxamide formyltransferase (EC 2.1.2.3). Genes: purH (CGZ91_01550, A0A255ERZ0)
  IMP + H2O = 5-formamido-1-(5-phospho-D-ribosyl)imidazole-4-carboxamide [RHEA:18445]
  (6R)-10-formyltetrahydrofolate + 5-amino-1-(5-phospho-beta-D-ribosyl)imidazole-4-carboxamide = 5-formamido-1-(5-phospho-D-ribosyl)imidazole-4-carboxamide + (6S)-5,6,7,8-tetrahydrofolate [RHEA:22192]

Sub-pathway: N(1)-(5-phospho-D-ribosyl)glycinamide from 5-phospho-alpha-D-ribose 1-diphosphate
Step 1 of 2: amidophosphoribosyltransferase (EC 2.4.2.14). Genes: purF (CGZ91_13660, A0A255EGF9)
  5-phospho-beta-D-ribosylamine + L-glutamate + diphosphate = 5-phospho-alpha-D-ribose 1-diphosphate + L-glutamine + H2O [RHEA:14905]
Step 2 of 2: phosphoribosylamine--glycine ligase (EC 6.3.4.13). Genes: purD (CGZ91_13545, A0A255EG97)
  5-phospho-beta-D-ribosylamine + glycine + ATP = N(1)-(5-phospho-beta-D-ribosyl)glycinamide + ADP + phosphate + H(+) [RHEA:17453]

Sub-pathway: N(2)-formyl-N(1)-(5-phospho-D-ribosyl)glycinamide from N(1)-(5-phospho-D-ribosyl)glycinamide (10-formyl THF route)
Step 1 of 1: phosphoribosylglycinamide formyltransferase 1 (EC 2.1.2.2). Genes: purN (CGZ91_01555, A0A255E8N6)
  N(1)-(5-phospho-beta-D-ribosyl)glycinamide + (6R)-10-formyltetrahydrofolate = N(2)-formyl-N(1)-(5-phospho-beta-D-ribosyl)glycinamide + (6S)-5,6,7,8-tetrahydrofolate + H(+) [RHEA:15053]

Sub-pathway: 5-amino-1-(5-phospho-D-ribosyl)imidazole from N(2)-formyl-N(1)-(5-phospho-D-ribosyl)glycinamide
Step 1 of 2: phosphoribosylformylglycinamidine synthase (EC 6.3.5.3). Genes: purL (CGZ91_13630, A0A255EGT9)
  N(2)-formyl-N(1)-(5-phospho-beta-D-ribosyl)glycinamide + L-glutamine + ATP + H2O = 2-formamido-N(1)-(5-O-phospho-beta-D-ribosyl)acetamidine + L-glutamate + ADP + phosphate + H(+) [RHEA:17129]
Step 1 of 2: phosphoribosylformylglycinamidine synthase (EC 6.3.5.3); glutaminase (EC 3.5.1.2). Genes: purQ (CGZ91_13575, A0A255ECI0)
  N(2)-formyl-N(1)-(5-phospho-beta-D-ribosyl)glycinamide + L-glutamine + ATP + H2O = 2-formamido-N(1)-(5-O-phospho-beta-D-ribosyl)acetamidine + L-glutamate + ADP + phosphate + H(+) [RHEA:17129]
  L-glutamine + H2O = L-glutamate + NH4(+) [RHEA:15889]
Step 2 of 2: phosphoribosylformylglycinamidine cyclo-ligase (EC 6.3.3.1). Genes: purM (CGZ91_13665, A0A255EAR0)
  2-formamido-N(1)-(5-O-phospho-beta-D-ribosyl)acetamidine + ATP = 5-amino-1-(5-phospho-beta-D-ribosyl)imidazole + ADP + phosphate + H(+) [RHEA:23032]

Sub-pathway: 5-amino-1-(5-phospho-D-ribosyl)imidazole-4-carboxylate from 5-amino-1-(5-phospho-D-ribosyl)imidazole (N5-CAIR route)
Step 1 of 2: 5-(carboxyamino)imidazole ribonucleotide synthase (EC 6.3.4.18). Genes: purK (CGZ91_01360, A0A255EP79)
  5-amino-1-(5-phospho-beta-D-ribosyl)imidazole + hydrogencarbonate + ATP = 5-carboxyamino-1-(5-phospho-D-ribosyl)imidazole + ADP + phosphate + 2 H(+) [RHEA:19317]
Step 2 of 2: 5-(carboxyamino)imidazole ribonucleotide mutase (EC 5.4.99.18). Genes: purE (CGZ91_01355, A0A255EKY5)
  5-carboxyamino-1-(5-phospho-D-ribosyl)imidazole + H(+) = 5-amino-1-(5-phospho-D-ribosyl)imidazole-4-carboxylate [RHEA:13193]

Sub-pathway: 5-amino-1-(5-phospho-D-ribosyl)imidazole-4-carboxamide from 5-amino-1-(5-phospho-D-ribosyl)imidazole-4-carboxylate
Step 1 of 2: phosphoribosylaminoimidazolesuccinocarboxamide synthase (EC 6.3.2.6); phosphoribosylformylglycinamidine synthase (EC 6.3.5.3). Genes: purC (CGZ91_13570, A0A255EBJ4)
  5-amino-1-(5-phospho-D-ribosyl)imidazole-4-carboxylate + L-aspartate + ATP = (2S)-2-[5-amino-1-(5-phospho-beta-D-ribosyl)imidazole-4-carboxamido]succinate + ADP + phosphate + 2 H(+) [RHEA:22628]
  N(2)-formyl-N(1)-(5-phospho-beta-D-ribosyl)glycinamide + L-glutamine + ATP + H2O = 2-formamido-N(1)-(5-O-phospho-beta-D-ribosyl)acetamidine + L-glutamate + ADP + phosphate + H(+) [RHEA:17129]
Step 2 of 2: adenylosuccinate lyase (EC 4.3.2.2). Genes: CGZ91_13550 (A0A255EAT2)
  (2S)-2-[5-amino-1-(5-phospho-beta-D-ribosyl)imidazole-4-carboxamido]succinate = 5-amino-1-(5-phospho-beta-D-ribosyl)imidazole-4-carboxamide + fumarate [RHEA:23920]
  N(6)-(1,2-dicarboxyethyl)-AMP = fumarate + AMP [RHEA:16853]

Sub-pathway: formate from 10-formyl-5,6,7,8-tetrahydrofolate
Step 1 of 1: formyltetrahydrofolate deformylase (EC 3.5.1.10). Genes: purU (CGZ91_01520, A0A255EL15)
  (6R)-10-formyltetrahydrofolate + H2O = (6S)-5,6,7,8-tetrahydrofolate + formate + H(+) [RHEA:19833]

Pathway: IMP biosynthesis via de novo pathway (purine metabolism) in Parenemella sanctibonifatiensis.
